Calystegine biosynthesis

Organism: Oryza minuta
Source: Plant Reactome R-OMI-1119350; GO: tropane alkaloid biosynthetic process (GO:0009710)

Inferred computationally, by protein orthology, from the curated rice pathway; names of forms and residue numbers follow that pathway's proteins.

Part of: Secondary metabolism

Steps:

(1) Tropinone reductase
Reaction: NADPH + H+ + tropinone => NADP+ + pseudotropine
Takes place in: cytosol
Enzyme or catalyst: MiLcomp123185_c0_seq2, tropinone reductase activity (EC 1.1.1.236)

Members (1): MiLcomp123185_c0_seq2